INSULIN_SECRETION
Gossypium arboreum, PlantGSEA

ko04911 Insulin secretion

Genes (2):
Cotton_A_19104 Cotton_A_13367
